Nucleotide interconversion in Clostridium colicanis 209318
Subsystem of AGORA2 Clostridium colicanis 209318, a genome-scale metabolic model of Clostridium colicanis 209318, version 2.01. It holds 48 reactions and 24 genes.

reaction | equation | compartment | EC | gene rule | PMID
ADK1: Adenylate Kinase | AMP + ATP <=> 2 ADP | cytosol | 2.7.4.3 | HMPREF1092_RS11680 | -
ADK2: adenylate kinase (Inorganic triphosphate) | AMP + triphosphate(5-) <=> ADP + Diphosphate | cytosol | 2.7.4.3 | HMPREF1092_RS11680 | -
ADNCYC: Adenylate Cyclase | ATP => 3,5-cyclic AMP(1-) + Diphosphate | cytosol | 4.6.1.1 | HMPREF1092_RS09070 or HMPREF1092_RS09070 | -
ADPRDP: ADPribose Diphosphatase | ADPribose + Water => AMP + 2 proton + alpha-D-Ribose 5-phosphate | cytosol | 3.6.1.13 | HMPREF1092_RS06040 or HMPREF1092_RS02220 | -
ADSS: Adenylosuccinate Synthase | L-aspartate + GTP + IMP => N6-(1,2-Dicarboxyethyl)-AMP + GDP + 2 proton + hydrogenphosphate | cytosol | 6.3.4.4 | HMPREF1092_RS13205 | -
AP4AH: Ap4A hydrolase | P(1),P(4)-bis(5-adenosyl) tetraphosphate(4-) + Water => 2 ADP + 2 proton | cytosol | 3.6.1.41 | HMPREF1092_RS01260 | -
BPNT: 3, 5-Bisphosphate Nucleotidase | Water + adenosine 3,5-bismonophosphate(4-) => AMP + hydrogenphosphate | cytosol | 3.1.3.7, 3.1.3.97 | - | -
CYTDK1: ATPcytidine 5-Phosphotransferase | ATP + Cytidine => ADP + CMP + proton | cytosol | 2.7.1.213, 2.7.1.48 | HMPREF1092_RS04240 or HMPREF1092_RS09005 | -
CYTDK2: cytidine kinase (GTP) | Cytidine + GTP => CMP + GDP + proton | cytosol | 2.7.1.213, 2.7.1.48 | HMPREF1092_RS04240 or HMPREF1092_RS09005 | -
CYTK1: Cytidylate Kinase (CMP) | ATP + CMP <=> ADP + CDP | cytosol | 2.7.4.14, 2.7.4.25 | HMPREF1092_RS06235 | -
NDPK3: Nucleoside-Diphosphate Kinase (ATP:CDP) | ATP + CDP <=> ADP + CTP | cytosol | 2.7.4.6 | HMPREF1092_RS06810 | -
RNTR3: ribonucleoside-triphosphate reductase (CTP) | CTP + Reduced thioredoxin => dCTP + Water + Oxidized thioredoxin | cytosol | 1.17.4.2 | HMPREF1092_RS12405 or HMPREF1092_RS15360 | -
NDPK7: Nucleoside-Diphosphate Kinase (ATP:dCDP) | ATP + dCDP <=> ADP + dCTP | cytosol | 2.7.4.6 | HMPREF1092_RS06810 | -
RNDR3: Ribonucleoside-Diphosphate Reductase (CDP) | CDP + Reduced thioredoxin => dCDP + Water + Oxidized thioredoxin | cytosol | 1.17.4.1 | HMPREF1092_RS11555 or HMPREF1092_RS11560 | -
CYTK2: Cytidylate Kinase (dCMP) | ATP + dCMP <=> ADP + dCDP | cytosol | 2.7.4.13, 2.7.4.14, 2.7.4.25 | HMPREF1092_RS06235 | -
DADA: Deoxyadenosine Deaminase | 2-deoxyadenosine + Water + proton => Deoxyinosine + Ammonium | cytosol | 3.5.4.4 | HMPREF1092_RS06405 | -
DADNK: Deoxyadenosine Kinase | ATP + 2-deoxyadenosine => ADP + dAMP(2-) + proton | cytosol | 2.7.1.145, 2.7.1.74, 2.7.1.76 | HMPREF1092_RS08085 and HMPREF1092_RS08085 | -
r0345: ATP:AMP Phosphotransferase Ec:2.7.4.11 | ATP + dAMP(2-) <=> ADP + dADP | cytosol | 2.7.4.11 | HMPREF1092_RS11680 | -
GK2: guanylate kinase (GMPdATP) | dATP + GMP <=> dADP + GDP | cytosol | 2.7.4.8 | HMPREF1092_RS04655 | -
NDPK8: Nucleoside-Diphosphate Kinase (ATP:dADP) | ATP + dADP <=> ADP + dATP | cytosol | 2.7.4.6 | HMPREF1092_RS06810 | -
DURIK1: Deoxyuridine Kinase (ATP:Deoxyuridine) | ATP + Deoxyuridine => ADP + dUMP + proton | cytosol | 2.7.1.145, 2.7.1.21 | HMPREF1092_RS10645 | -
TMDS: Thymidylate Synthase | dUMP + 5,10-Methylenetetrahydrofolate => 7,8-Dihydrofolate + dTMP | cytosol | 2.1.1.45 | HMPREF1092_RS00200 | -
DTMPK: DTMP Kinase | ATP + dTMP => ADP + dTDP | cytosol | 2.7.4.12, 2.7.4.13, 2.7.4.9 | HMPREF1092_RS12030 | -
NDPK4: Nucleoside-Diphosphate Kinase (ATP:dTDP) | ATP + dTDP <=> ADP + dTTP | cytosol | 2.7.4.6 | HMPREF1092_RS06810 | -
DURIPP: Deoxyuridine Phosphorylase | Deoxyuridine + hydrogenphosphate <=> 2-Deoxy-D-ribose 1-phosphate + uracil | cytosol | 2.4.2.1, 2.4.2.2, 2.4.2.3, 2.4.2.4 | HMPREF1092_RS05660 or HMPREF1092_RS03925 | -
IMPD: IMP Dehydrogenase | Water + IMP + Nicotinamide adenine dinucleotide => proton + Nicotinamide adenine dinucleotide - reduced + Xanthosine 5-phosphate | cytosol | 1.1.1.205 | HMPREF1092_RS11075 | -
GMPS2: GMP Synthase | ATP + L-glutamine + Water + Xanthosine 5-phosphate => AMP + L-glutamate + GMP + 2 proton + Diphosphate | cytosol | 6.3.5.2 | - | -
GK1: Guanylate Kinase (GMP:ATP) | ATP + GMP <=> ADP + GDP | cytosol | 2.7.4.8 | HMPREF1092_RS04655 | -
NDPK1: Nucleoside-Diphosphate Kinase (ATP:GDP) | ATP + GDP <=> ADP + GTP | cytosol | 2.7.4.6 | HMPREF1092_RS06810 | -
NDPK2: Nucleoside-Diphosphate Kinase (ATP:UDP) | ATP + UDP <=> ADP + UTP | cytosol | 2.7.4.6 | HMPREF1092_RS06810 | -
CTPS1: CTP Synthase (NH3) | ATP + Ammonium + UTP => ADP + CTP + 2 proton + hydrogenphosphate | cytosol | 6.3.4.2 | HMPREF1092_RS10665 | -
CYTDK4: UTPcytidine 5-phosphotransferase | Cytidine + UTP => CMP + proton + UDP | cytosol | 2.7.1.48 | HMPREF1092_RS04240 or HMPREF1092_RS09005 | -
RNTR4: ribonucleoside-triphosphate reductase (UTP) | Reduced thioredoxin + UTP => dUTP + Water + Oxidized thioredoxin | cytosol | 1.17.4.2 | HMPREF1092_RS15360 or HMPREF1092_RS12405 | -
NDPK6: Nucleoside-Diphosphate Kinase (ATP:dUDP) | ATP + dUDP <=> ADP + dUTP | cytosol | 2.7.4.6 | HMPREF1092_RS06810 | -
PUNP1: Purine-Nucleoside Phosphorylase (Adenosine) | Adenosine + hydrogenphosphate <=> Adenine + alpha-D-Ribose 1-phosphate | cytosol | 2.4.2.1 | HMPREF1092_RS03925 or HMPREF1092_RS05660 | -
PUNP7: Purine-Nucleoside Phosphorylase (Xanthosine) | hydrogenphosphate + xanthosine <=> alpha-D-Ribose 1-phosphate + Xanthine | cytosol | 2.4.2.-, 2.4.2.1 | HMPREF1092_RS05660 or HMPREF1092_RS03925 | -
RNDR1: Ribonucleoside-Diphosphate Reductase (ADP) | ADP + Reduced thioredoxin => dADP + Water + Oxidized thioredoxin | cytosol | 1.17.4.1 | HMPREF1092_RS11555 or HMPREF1092_RS11560 | -
RNDR2: Ribonucleoside-Diphosphate Reductase (GDP) | GDP + Reduced thioredoxin => dGDP + Water + Oxidized thioredoxin | cytosol | 1.17.4.1 | HMPREF1092_RS11555 or HMPREF1092_RS11560 | -
DGK1: Deoxyguanylate Kinase (dGMP:ATP) | ATP + dGMP <=> ADP + dGDP | cytosol | 2.7.4.12, 2.7.4.13, 2.7.4.8 | HMPREF1092_RS04655 | -
NDPK5: Nucleoside-Diphosphate Kinase (ATP:dGDP) | ATP + dGDP <=> ADP + dGTP | cytosol | 2.7.4.6 | HMPREF1092_RS06810 | -
RNDR4: Ribonucleoside-Diphosphate Reductase (UDP) | Reduced thioredoxin + UDP => dUDP + Water + Oxidized thioredoxin | cytosol | 1.17.4.1 | HMPREF1092_RS11555 or HMPREF1092_RS11560 | -
RNTR1: ribonucleoside-triphosphate reductase (ATP) | ATP + Reduced thioredoxin => dATP + Water + Oxidized thioredoxin | cytosol | 1.17.4.2 | HMPREF1092_RS15360 or HMPREF1092_RS12405 | -
RNTR2: ribonucleoside-triphosphate reductase (GTP) | GTP + Reduced thioredoxin => dGTP + Water + Oxidized thioredoxin | cytosol | 1.17.4.2 | HMPREF1092_RS15360 or HMPREF1092_RS12405 | -
TMDK1: Thymidine Kinase (ATP:Thymidine) | ATP + Thymidine => ADP + dTMP + proton | cytosol | 2.7.1.145, 2.7.1.21 | HMPREF1092_RS10645 | -
UMPK: UMP Kinase | ATP + UMP <=> ADP + UDP | cytosol | 2.7.4.14, 2.7.4.22, 2.7.4.4 | - | -
r0456: ATP:Deoxyguanosine 5-Phosphotransferase | ATP + Deoxyguanosine => ADP + dGMP + proton | cytosol | 2.7.1.113 | HMPREF1092_RS08085 and HMPREF1092_RS08085 | -
CYTDK3: ITPcytidine 5-phosphotransferase | Cytidine + ITP(3-) => CMP + proton + IDP(3-) | cytosol | 2.7.4.14 | HMPREF1092_RS06235 | -
NDPK9: Nucleoside-Diphosphate Kinase (ATP:IDP) | ATP + IDP(3-) <=> ADP + ITP(3-) | cytosol | 2.7.4.6 | HMPREF1092_RS06810 | -